DTDP-L-rhamnose biosynthesis in Devosia lucknowensis

Class: Carbohydrate biosynthesis. Proteins placed by automatic annotation (unreviewed entries).

Member: dTDP-4-dehydrorhamnose 3,5-epimerase (EC 5.1.3.13). Genes: SAMN06295905_2174 (A0A1Y6FE55)
  dTDP-4-dehydro-6-deoxy-alpha-D-glucose = dTDP-4-dehydro-beta-L-rhamnose [RHEA:16969]
